Organism: Asparagus officinalis
Source: MapMan bin assignment (PLAZA 5.0)

Polyketide/acetate pathway (5):
evm.TU.AsparagusV1_07.1832.V1.1, evm.TU.AsparagusV1_07.2632.V1.1, evm.TU.AsparagusV1_05.2882.V1.1, evm.TU.AsparagusV1_04.304.V1.1, evm.TU.AsparagusV1_04.1853.V1.1

Anthocyanidins (1):
evm.TU.AsparagusV1_05.696.V1.1

Chalcones (1):
evm.TU.AsparagusV1_03.1598.V1.1

Flavanones (2):
evm.TU.AsparagusV1_07.317.V1.1 evm.TU.AsparagusV1_02.366.V1.1

Flavones (1):
evm.TU.AsparagusV1_04.2485.V1.1

Dihydroflavonols (2):
evm.TU.AsparagusV1_04.1113.V1.1 evm.TU.AsparagusV1_08.1735.V1.1

Flavonols (1):
evm.TU.AsparagusV1_08.2373.V1.1

Aurones (1):
evm.TU.AsparagusV1_08.2486.V1.1

Isoflavonoids (2):
evm.TU.AsparagusV1_06.248.V1.1, evm.TU.AsparagusV1_05.2994.V1.1

MapMan bin: Secondary metabolism > phenolics > flavonoid biosynthesis
Identifier: 9.2.2
Parent bin: Secondary metabolism > phenolics
Child terms with annotated genes: Secondary metabolism > phenolics > flavonoid biosynthesis > polyketide/acetate pathway (5); Secondary metabolism > phenolics > flavonoid biosynthesis > anthocyanidins (1); Secondary metabolism > phenolics > flavonoid biosynthesis > chalcones (1); Secondary metabolism > phenolics > flavonoid biosynthesis > flavanones (2); Secondary metabolism > phenolics > flavonoid biosynthesis > flavones (1); Secondary metabolism > phenolics > flavonoid biosynthesis > dihydroflavonols (2); Secondary metabolism > phenolics > flavonoid biosynthesis > flavonols (1); Secondary metabolism > phenolics > flavonoid biosynthesis > aurones (1); Secondary metabolism > phenolics > flavonoid biosynthesis > isoflavonoids (2)
